Adenosylcobalamin biosynthesis in Nocardia nova SH22a

Class: Cofactor biosynthesis. Proteins placed by automatic annotation (unreviewed entries).

Sub-pathway: cob(II)yrinate a,c-diamide from precorrin-2 (aerobic route)
Step 9 of 10: hydrogenobyrinic acid a,c-diamide synthase (glutamine-hydrolyzing) (EC 6.3.5.9). Genes: cobB (NONO_c55190, W5TMD4)
  hydrogenobyrinate + 2 L-glutamine + 2 ATP + 2 H2O = hydrogenobyrinate a,c-diamide + 2 L-glutamate + 2 ADP + 2 phosphate + 2 H(+) [RHEA:12544]

Sub-pathway: adenosylcobalamin from cob(II)yrinate a,c-diamide
Step 2 of 7: corrinoid adenosyltransferase (EC 2.5.1.17). Genes: NONO_c12620 (W5TAQ5)
  2 cob(II)yrinate a,c diamide + reduced [electron-transfer flavoprotein] + 2 ATP = 2 adenosylcob(III)yrinate a,c-diamide + 2 triphosphate + oxidized [electron-transfer flavoprotein] + 3 H(+) [RHEA:11528]
  2 cob(II)alamin + reduced [electron-transfer flavoprotein] + 2 ATP = 2 adenosylcob(III)alamin + 2 triphosphate + oxidized [electron-transfer flavoprotein] + 3 H(+) [RHEA:28671]
Step 7 of 7: adenosylcobinamide-GDP ribazoletransferase (EC 2.7.8.26). Genes: cobS (NONO_c22920, W5TDM3)
  alpha-ribazole + adenosylcob(III)inamide-GDP = adenosylcob(III)alamin + GMP + H(+) [RHEA:16049]
  alpha-ribazole 5'-phosphate + adenosylcob(III)inamide-GDP = adenosylcob(III)alamin 5'-phosphate + GMP + H(+) [RHEA:23560]

Not placed at a step:
Member: nicotinate-nucleotide--dimethylbenzimidazole phosphoribosyltransferase (EC 2.4.2.21). Genes: cobT (NONO_c22910, W5TCV4)
  5,6-dimethylbenzimidazole + nicotinate beta-D-ribonucleotide = alpha-ribazole 5'-phosphate + nicotinate + H(+) [RHEA:11196]
Other members. Genes: cobD (NONO_c21440, W5TCG9), cobK (NONO_c34230, W5TFS9), cobIJ (NONO_c34250, W5TG75), cobL (NONO_c34220, W5TGA6), cobH (NONO_c34260, W5TGS9), cobQ (NONO_c55280, W5TMU4), cobM (NONO_c68410, W5TRP0)
